One subsystem of EMBL GEMs Limnochorda pilosa HC45, a genome-scale metabolic model of Limnochorda pilosa HC45: 10 reactions and 8 genes.
The model file names no subsystems; reactions are grouped by the subsystem or pathway that their identifiers have in BiGG, VMH, KEGG or MetaCyc, so a group may be only a fragment of its pathway.

1. Acetate kinase, EC 2.7.2.15
   Acetate + ATP <=> Acetyl phosphate + ADP  (cytosol)
   Genes: WP_068140060.1

2. Phosphotransacetylase, EC 2.3.1.8
   Acetyl-CoA + Phosphate <=> Acetyl phosphate + CoA  (cytosol)
   Genes: WP_068140500.1 or WP_068141586.1

3. Acetyl-CoA synthetase, EC 6.2.1.1
   Acetate + ATP + CoA => Acetyl-CoA + AMP + Diphosphate  (cytosol)
   Genes: WP_068134629.1

4. Acetaldehyde dehydrogenase (acetylating), EC 1.2.1.10
   Acetaldehyde + CoA + NAD+ <=> Acetyl-CoA + H+ + NADH  (cytosol)
   Genes: WP_068137720.1

5. Lactate racemase, EC 5.1.2.1
   L-Lactate <=> D-Lactate  (cytosol)

6. D-Lactaldehyde NAD+ oxidoreductase (glutathione-formylating)
   Reduced glutathione + D-Lactaldehyde + NAD+ <=> H+ + (R)-S-Lactoylglutathione + NADH  (cytosol)
   Genes: WP_068138072.1

7. Oxaloacetate decarboxylase, EC 4.1.1.3
   H+ + Oxaloacetate => CO2 + Pyruvate  (cytosol)
   Genes: WP_068140253.1

8. Pyruvate decarboxylase, EC 4.1.1.1
   H+ + Pyruvate => Acetaldehyde + CO2  (cytosol)
   Genes: WP_068138072.1

9. Alcohol dehydrogenase  reverse rxn  acetaldehyde   ethanol, EC 1.1.1.71
   Acetaldehyde + H+ + NADH => Ethanol + NAD+  (cytosol)
   Genes: WP_082726423.1

10. Alcohol dehydrogenase (ethanol), EC 1.1.1.71
   Ethanol + NAD+ <=> Acetaldehyde + H+ + NADH  (cytosol)
   Genes: WP_068138072.1 or WP_082726423.1

Genes: WP_068137720.1, WP_068140060.1, WP_068134629.1, WP_082726423.1, WP_068138072.1, WP_068140253.1, WP_068140500.1, WP_068141586.1

Subsystem: Pyruvate metabolism